# Vancomycin resistance - Pantoea eucrina
KEGG pathway per01502
Organism: Pantoea eucrina (Prokaryotes > Bacteria > Enterobacteria > Pantoea)
Projected from a reference pathway through KEGG orthologs, so not all of it need apply to this organism.
Class: Human Diseases > Drug resistance: antimicrobial

Vancomycin (VCM) is a glycopeptide antibiotic agent that inhibits the synthesis of peptidolgycan in the production of bacterial cell walls. It is active in most Gram-positive bacteria and acts by binding to the D-Ala-D-Ala C-terminus of pentapeptide, thus blocking the addition of subunits to the peptidoglycan backbone. The resistance to VCM was first described among enterococci in the late 1980s in Europe. Subsequently, vancomycin-resistant enteococci (VRE) have been observed in many countries. The genes encoding resistance are carried on plasmids that can tranfer themselves from cell to cell and on tranponsons that can jump from plamids to the chromosome. Up to now, at least six resistance operon types are characterized, namely VanA, VanB, VanC, VanD, VanE and VanG. The VanA and VanB operons are detected on plasmids or in the chromosome, whereas the rest are found in the chromosome. In addition, Streptomyces, which is non-pathogenic, non-glycopeptide-producing actinomycete, also shows high-level resistance to VCM. In Streptomyces, novel genes (vanK and vanJ) are characterized with no counterparts found in the resistance clusters of pathogenic bacteria. The expression of vancomycin resistance pathway is induced by the VanS-VanR two component system, and D-Ala-D-Lac or D-Ala-D-Ser dipsipeptides are formed in place of D-Ala-D-Ala dipeptide. Thus, VCM cannot bind to pentadepsipeptide[D-Lac] or pentadepsipeptide[D-Ser]. The D-Ala-D-Lac variation shows high levels of resistance to VCM, especially in VanA type, wheras the D-Ala-D-Ser variation shows low levels of resistance. The modified pepidoglycan can interact with cross-linking enzymes (PBPs), thus cell wall is successfully formed.

## Genes
- LAC65_02595: D-alanine--D-alanine ligase [K01921; EC 6.3.2.4]
- ddlA (LAC65_13775): D-alanine--D-alanine ligase [K01921; EC 6.3.2.4]
- dadX (LAC65_08405): catabolic alanine racemase DadX [K01775; EC 5.1.1.1]
- murF (LAC65_02565): UDP-N-acetylmuramoyl-tripeptide--D-alanyl-D-alanine ligase [K01929; EC 6.3.2.10]
- mraY (LAC65_02570): phospho-N-acetylmuramoyl-pentapeptide-transferase [K01000; EC 2.7.8.13]
- murG (LAC65_02585): undecaprenyldiphospho-muramoylpentapeptide beta-N-acetylglucosaminyltransferase [K02563; EC 2.4.1.227]
